A KEGG organism pathway
Organism: Veillonella parvula (Prokaryotes > Bacteria > other Bacillota > Veillonella)
The steps and any description are KEGG's general ones. This genome's genes are matched to them by orthology.

[Genes]
Vpar_R0001: 16S ribosomal RNA [K01977]
Vpar_R0013: 16S ribosomal RNA [K01977]
Vpar_R0018: 16S ribosomal RNA [K01977]
Vpar_R0041: 16S ribosomal RNA [K01977]
Vpar_R0002: 23S ribosomal RNA [K01980]
Vpar_R0016: 23S ribosomal RNA [K01980]
Vpar_R0019: 23S ribosomal RNA [K01980]
Vpar_R0038: 23S ribosomal RNA [K01980]
Vpar_R0003: 5S ribosomal RNA [K01985]
Vpar_R0017: 5S ribosomal RNA [K01985]
Vpar_R0020: 5S ribosomal RNA [K01985]
Vpar_R0037: 5S ribosomal RNA [K01985]
Vpar_0831: hydroxymethylbutenyl pyrophosphate reductase [K02945]
Vpar_0856: ribosomal protein S2 [K02967]
Vpar_1488: ribosomal protein S3 [K02982]
Vpar_1453: ribosomal protein S4 [K02986]
Vpar_1477: ribosomal protein S5 [K02988]
Vpar_0336: ribosomal protein S6 [K02990]
Vpar_1498: ribosomal protein S7 [K02992]
Vpar_1480: ribosomal protein S8 [K02994]
Vpar_1449: ribosomal protein S9 [K02996]
Vpar_1495: ribosomal protein S10 [K02946]
Vpar_1468: ribosomal protein S11 [K02948]
Vpar_1499: ribosomal protein S12 [K02950]
Vpar_1469: ribosomal protein S13 [K02952]
Vpar_1481: ribosomal protein S14 [K02954]
Vpar_0768: ribosomal protein S15 [K02956]
Vpar_0577: ribosomal protein S16 [K02959]
Vpar_1485: ribosomal protein S17 [K02961]
Vpar_0338: ribosomal protein S18 [K02963]
Vpar_1490: ribosomal protein S19 [K02965]
Vpar_0777: ribosomal protein S20 [K02968]
Vpar_0888: ribosomal protein S21 [K02970]
Vpar_1508: ribosomal protein L1 [K02863]
Vpar_1491: ribosomal protein L2 [K02886]
Vpar_1494: ribosomal protein L3 [K02906]
Vpar_1493: ribosomal protein L4/L1e [K02926]
Vpar_1482: ribosomal protein L5 [K02931]
Vpar_1479: ribosomal protein L6 [K02933]
Vpar_1500: putative ribosomal protein L7Ae-like protein [K07590]
Vpar_1682: ribosomal protein L9 [K02939]
Vpar_1507: ribosomal protein L10 [K02864]
Vpar_1509: ribosomal protein L11 [K02867]
Vpar_1506: ribosomal protein L7/L12 [K02935]
Vpar_1450: ribosomal protein L13 [K02871]
Vpar_1484: ribosomal protein L14 [K02874]
Vpar_1475: ribosomal protein L15 [K02876]
Vpar_1487: ribosomal protein L16 [K02878]
Vpar_1466: ribosomal protein L17 [K02879]
Vpar_1478: ribosomal protein L18 [K02881]
Vpar_0974: ribosomal protein L19 [K02884]
Vpar_1167: ribosomal protein L20 [K02887]
Vpar_1217: ribosomal protein L21 [K02888]
Vpar_1489: ribosomal protein L22 [K02890]
Vpar_1492: Ribosomal protein L25/L23 [K02892]
Vpar_1483: ribosomal protein L24 [K02895]
Vpar_1215: ribosomal protein L27 [K02899]
Vpar_1057: ribosomal protein L28 [K02902]
Vpar_1486: ribosomal protein L29 [K02904]
Vpar_1476: ribosomal protein L30 [K02907]
Vpar_1100: ribosomal protein L31 [K02909]
Vpar_0693: ribosomal protein L32 [K02911]
Vpar_1512: ribosomal protein L33 [K02913]
Vpar_1859: ribosomal protein L34 [K02914]
Vpar_1168: ribosomal protein L35 [K02916]
Vpar_1470: ribosomal protein L36 [K02919]

This pathway is Ribosome - Veillonella parvula.
KEGG pathway vpr03010
Class: Genetic Information Processing > Translation
